One subsystem of EMBL GEMs Nocardia paucivorans NBRC 100373, a genome-scale metabolic model of Nocardia paucivorans NBRC 100373: 3 reactions and 1 gene.
The model file names no subsystems; reactions are grouped by the subsystem or pathway that their identifiers have in BiGG, VMH, KEGG or MetaCyc, so a group may be only a fragment of its pathway.

- FMN + H+ + NADPH => NADP+ + Flavin mononucleotide reduced in the cytosol. FMN reductase  NADPH dependent, no gene assigned.
- H+ + NADH + Menaquinone 7 => NAD+ + Menaquinol 7 in the cytosol. NADH dehydrogenase  Menaquinone 7  no proton, encoded by WP_040792286.1.
- 2 H+ [cytosol] + Nitrate [cytosol] + Menaquinol 7 [cytosol] => H2O [cytosol] + Nitrite [cytosol] + 2 H+ [extracellular space] + Menaquinone 7 [cytosol]. Nitrate reductase, no gene assigned.

Subsystem: Membrane bioenergetics